MapMan bin: Protein modification > phosphorylation > protein aspartate phosphatase superfamily > FCP phosphatase families > subcluster D phosphatase
Species: Beta vulgaris subsp. vulgaris
Database: MapMan bin assignment (MapMan store resource 534)
Identifier: 18.4.26.1.2
Parent bin: Protein modification > phosphorylation > protein aspartate phosphatase superfamily > FCP phosphatase families

Genes assigned to this bin (1):
- bv8_201030_coay
